Protein homeostasis > protein repair
Quercus lobata, MapMan bin assignment (PLAZA 5.0)

Identifier: 19.5
Parent bin: Protein homeostasis
Child terms with annotated genes: Protein homeostasis > protein repair > protein-L-isoaspartate methyltransferase (1)

Protein homeostasis > protein repair > protein-L-isoaspartate methyltransferase (1):
QL10p005988
